Sec pathway in Polaromonas JS666

Genome GCF_000013865.1 (Betaproteobacteria); 8 of 9 orthologous groups present.

- SecA, Preprotein translocase subunit SecA (COG0653): BPRO_RS04070 (WP_011481786.1, 921 aa)
- SecB, Preprotein translocase subunit SecB (COG1952): BPRO_RS04380 (WP_011481847.1, 150 aa)
- SecE, Preprotein translocase subunit SecE (COG0690): BPRO_RS22240 (WP_011485324.1, 127 aa)
- SecG, Protein translocase subunit SecG (COG1314): BPRO_RS16280 (WP_011484166.1, 140 aa)
- SecY, Preprotein translocase subunit SecY (COG0201): BPRO_RS02450 (WP_011481464.1, 439 aa)
- Srp, Signal recognition particle GTPase Srp/Ffh (COG0541): BPRO_RS05500 (WP_011482068.1, 452 aa)
- FtsY, Signal recognition particle GTPase FtsY (COG0552): BPRO_RS06320 (WP_011482227.1, 379 aa)
- YidC, Membrane protein insertase Oxa1/YidC/SpoIIIJ (COG0706): BPRO_RS24540 (WP_011485766.1, 580 aa)
Not found in this genome: Oxa1 (COG1422)
